One subsystem of AGORA2 Parabacteroides merdae ERR2230111, a genome-scale metabolic model of Parabacteroides merdae ERR2230111, version 2.01: 169 reactions and 21 genes (part 2 of 2).
Reactions are grouped by the subsystem they have in other AGORA2 strains.

reaction | equation | compartment | EC | gene rule | PMID
isopentadecanoyl-CDPdiacylglycerol-serine O-phosphatidyltransferase | CDP-1,2-diisopentadecanoylglycerol (13-methyl-tetradecanoyl, iso-C15) + L-serine → CMP + H+ + Phosphatidylserine (13-methyl-tetradecanoyl, iso-C15) | cytoplasm | 2.7.8.8 | ERR2230111.contigs.RAST.CDS.149 | -
isopentadecanoyl-phosphatidylserine decarboxylase | H+ + Phosphatidylserine (13-methyl-tetradecanoyl, iso-C15) → CO2 + Phosphatidylethanolamine (13-methyl-tetradecanoyl, iso-C15) | cytoplasm | 4.1.1.65 | ERR2230111.contigs.RAST.CDS.148 | -
isohexadecanoyl-1-acylglycerol-3-phosphate O-acyltransferase | 1-isohexadecanoyl-sn-glycerol 3-phosphate (14-methyl-pentadecanoyl, iso-C16) + fa6coa,Iso-C16:0 CoA Isohexadecanoyl-CoA → CoA + H+ + 1,2-diisohexadecanoyl-sn-glycerol 3-phosphate (14-methyl-pentadecanoyl, iso-C16) | cytoplasm | 2.3.1.51 | ERR2230111.contigs.RAST.CDS.745 | -
isohexadecanoyl-phosphatidate cytidylyltransferase | CTP + H+ + 1,2-diisohexadecanoyl-sn-glycerol 3-phosphate (14-methyl-pentadecanoyl, iso-C16) → CDP-1,2-diisohexadecanoylglycerol (14-methyl-pentadecanoyl, iso-C16) + Diphosphate | cytoplasm | 2.7.7.41 | ERR2230111.contigs.RAST.CDS.2211 | -
isohexadecanoyl-CDPdiacylglycerol-serine O-phosphatidyltransferase | CDP-1,2-diisohexadecanoylglycerol (14-methyl-pentadecanoyl, iso-C16) + L-serine → CMP + H+ + Phosphatidylserine (14-methyl-pentadecanoyl, iso-C16) | cytoplasm | 2.7.8.8 | ERR2230111.contigs.RAST.CDS.149 | -
isohexadecanoyl-phosphatidylserine decarboxylase | H+ + Phosphatidylserine (14-methyl-pentadecanoyl, iso-C16) → CO2 + Phosphatidylethanolamine (14-methyl-pentadecanoyl, iso-C16) | cytoplasm | 4.1.1.65 | ERR2230111.contigs.RAST.CDS.148 | -
anteisopentadecanoyl-1-acylglycerol-3-phosphate O-acyltransferase | 1-anteisopentadecanoyl-sn-glycerol 3-phosphate (12-methyl-tetradecanoyl, anteiso-C15) + fa4coa,Anteiso-C15:0 CoA Anteisopentadecanoyl-CoA → CoA + H+ + 1,2-dianteisopentadecanoyl-sn-glycerol 3-phosphate (12-methyl-tetradecanoyl, anteiso-C15) | cytoplasm | 2.3.1.51 | ERR2230111.contigs.RAST.CDS.745 | -
anteisopentadecanoyl-phosphatidate cytidylyltransferase | CTP + H+ + 1,2-dianteisopentadecanoyl-sn-glycerol 3-phosphate (12-methyl-tetradecanoyl, anteiso-C15) → CDP-1,2-dianteisopentadecanoylglycerol (12-methyl-tetradecanoyl, anteiso-C15) + Diphosphate | cytoplasm | 2.7.7.41 | ERR2230111.contigs.RAST.CDS.2211 | -
anteisopentadecanoyl-CDPdiacylglycerol-serine O-phosphatidyltransferase | CDP-1,2-dianteisopentadecanoylglycerol (12-methyl-tetradecanoyl, anteiso-C15) + L-serine → CMP + H+ + Phosphatidylserine (12-methyl-tetradecanoyl, anteiso-C15) | cytoplasm | 2.7.8.8 | ERR2230111.contigs.RAST.CDS.149 | -
anteisopentadecanoyl-phosphatidylserine decarboxylase | H+ + Phosphatidylserine (12-methyl-tetradecanoyl, anteiso-C15) → CO2 + Phosphatidylethanolamine (12-methyl-tetradecanoyl, anteiso-C15) | cytoplasm | 4.1.1.65 | ERR2230111.contigs.RAST.CDS.148 | -
CDP-diacylglycerol synthetase (n-C12:0) | CTP + H+ + 1,2-didodecanoyl-sn-glycerol 3-phosphate → CDP-1,2-didodecanoylglycerol + Diphosphate | cytoplasm | 2.7.7.41 | ERR2230111.contigs.RAST.CDS.2211 | -
Phosphatidylserine syntase (n-C12:0) | CDP-1,2-didodecanoylglycerol + L-serine → CMP + H+ + phosphatidylserine (didodecanoyl, n-C12:0) | cytoplasm | 2.7.8.8 | ERR2230111.contigs.RAST.CDS.149 | -
Phosphatidylserine decarboxylase (n-C12:0) | H+ + phosphatidylserine (didodecanoyl, n-C12:0) → CO2 + phosphatidylethanolamine (didodecanoyl, n-C12:0) | cytoplasm | 4.1.1.65 | ERR2230111.contigs.RAST.CDS.148 | -
1-tetradecanoyl-sn-glycerol 3-phosphate O-acyltransferase (n-C14:0) | 1-tetradecanoyl-sn-glycerol 3-phosphate + Myristoyl-ACP (n-C14:0ACP) → acyl carrier protein + 1,2-ditetradecanoyl-sn-glycerol 3-phosphate | cytoplasm | 2.3.1.51 | ERR2230111.contigs.RAST.CDS.745 | -
1-tetradec-7-enoyl-sn-glycerol 3-phosphate O-acyltransferase (n-C14:1) | 1-tetradec-7-enoyl-sn-glycerol 3-phosphate + cis-tetradec-7-enoyl-[acyl-carrier protein] (n-C14:1) → acyl carrier protein + 1,2-ditetradec-7-enoyl-sn-glycerol 3-phosphate | cytoplasm | 2.3.1.51 | ERR2230111.contigs.RAST.CDS.745 | -
CDP-diacylglycerol synthetase (n-C14:1) | CTP + H+ + 1,2-ditetradec-7-enoyl-sn-glycerol 3-phosphate → CDP-1,2-ditetradec-7-enoylglycerol + Diphosphate | cytoplasm | 2.7.7.41 | ERR2230111.contigs.RAST.CDS.2211 | -
Phosphatidylserine syntase (n-C14:1) | CDP-1,2-ditetradec-7-enoylglycerol + L-serine → CMP + H+ + phosphatidylserine (ditetradec-7-enoyl, n-C14:1) | cytoplasm | 2.7.8.8 | ERR2230111.contigs.RAST.CDS.149 | -
Phosphatidylserine decarboxylase (n-C14:1) | H+ + phosphatidylserine (ditetradec-7-enoyl, n-C14:1) → CO2 + phosphatidylethanolamine (ditetradec-7-enoyl, n-C14:1) | cytoplasm | 4.1.1.65 | ERR2230111.contigs.RAST.CDS.148 | -
1-hexadecanoyl-sn-glycerol 3-phosphate O-acyltransferase (n-C16:0) | 1-hexadecanoyl-sn-glycerol 3-phosphate + Palmitoyl-ACP (n-C16:0ACP) → acyl carrier protein + 1,2-dihexadecanoyl-sn-glycerol 3-phosphate | cytoplasm | 2.3.1.51 | ERR2230111.contigs.RAST.CDS.745 | -
1-hexadec-7-enoyl-sn-glycerol 3-phosphate O-acyltransferase (n-C16:1) | 1-hexadec-9-enoyl-sn-glycerol 3-phosphate + cis-hexadec-9-enoyl-[acyl-carrier protein] (n-C16:1) → acyl carrier protein + 1,2-dihexadec-9-enoyl-sn-glycerol 3-phosphate | cytoplasm | 2.3.1.51 | ERR2230111.contigs.RAST.CDS.745 | -
CDP-diacylglycerol synthetase (n-C16:1) | CTP + H+ + 1,2-dihexadec-9-enoyl-sn-glycerol 3-phosphate → CDP-1,2-dihexadec-9-enoylglycerol + Diphosphate | cytoplasm | 2.7.7.41 | ERR2230111.contigs.RAST.CDS.2211 | -
Phosphatidylserine syntase (n-C16:1) | CDP-1,2-dihexadec-9-enoylglycerol + L-serine → CMP + H+ + phosphatidylserine (dihexadec-9-enoyl, n-C16:1) | cytoplasm | 2.7.8.8 | ERR2230111.contigs.RAST.CDS.149 | -
Phosphatidylserine decarboxylase (n-C16:1) | H+ + phosphatidylserine (dihexadec-9-enoyl, n-C16:1) → CO2 + phosphatidylethanolamine (dihexadec-9enoyl, n-C16:1) | cytoplasm | 4.1.1.65 | ERR2230111.contigs.RAST.CDS.148 | -
1-octadec-7-enoyl-sn-glycerol 3-phosphate O-acyltransferase (n-C18:1) | 1-octadec-11-enoyl-sn-glycerol 3-phosphate + cis-octadec-11-enoyl-[acyl-carrier protein] (n-C18:1) → acyl carrier protein + 1,2-dioctadec-11-enoyl-sn-glycerol 3-phosphate | cytoplasm | 2.3.1.51 | ERR2230111.contigs.RAST.CDS.745 | -
CDP-diacylglycerol synthetase (n-C18:1) | CTP + H+ + 1,2-dioctadec-11-enoyl-sn-glycerol 3-phosphate → CDP-1,2-dioctadec-11-enoylglycerol + Diphosphate | cytoplasm | 2.7.7.41 | ERR2230111.contigs.RAST.CDS.2211 | -
Phosphatidylserine syntase (n-C18:1) | CDP-1,2-dioctadec-11-enoylglycerol + L-serine → CMP + H+ + phosphatidylserine (dioctadec-11-enoyl, n-C18:1) | cytoplasm | 2.7.8.8 | ERR2230111.contigs.RAST.CDS.149 | -
Phosphatidylserine decarboxylase (n-C18:1) | H+ + phosphatidylserine (dioctadec-11-enoyl, n-C18:1) → CO2 + phosphatidylethanolamine (dioctadec-11-enoyl, n-C18:1) | cytoplasm | 4.1.1.65 | ERR2230111.contigs.RAST.CDS.148 | -
diacylglycerol kinase (n-C12:0) | 1,2-Diacyl-sn-glycerol (didodecanoyl, n-C12:0) + ATP → ADP + H+ + 1,2-didodecanoyl-sn-glycerol 3-phosphate | cytoplasm | 2.7.1.107 | ERR2230111.contigs.RAST.CDS.1168 | -
diacylglycerol kinase (n-C14:0) | 1,2-Diacyl-sn-glycerol (ditetradecanoyl, n-C14:0) + ATP → ADP + H+ + 1,2-ditetradecanoyl-sn-glycerol 3-phosphate | cytoplasm | 2.7.1.107 | ERR2230111.contigs.RAST.CDS.1168 | -
diacylglycerol kinase (n-C14:1) | 1,2-Diacyl-sn-glycerol (ditetradec-7-enoyl, n-C14:1) + ATP → ADP + H+ + 1,2-ditetradec-7-enoyl-sn-glycerol 3-phosphate | cytoplasm | 2.7.1.107 | ERR2230111.contigs.RAST.CDS.1168 | -
diacylglycerol kinase (n-C16:0) | 1,2-Diacyl-sn-glycerol (dihexadecanoyl, n-C16:0) + ATP → ADP + H+ + 1,2-dihexadecanoyl-sn-glycerol 3-phosphate | cytoplasm | 2.7.1.107 | ERR2230111.contigs.RAST.CDS.1168 | -
diacylglycerol kinase (n-C16:1) | 1,2-Diacyl-sn-glycerol (dihexadec-9-enoyl, n-C16:1) + ATP → ADP + H+ + 1,2-dihexadec-9-enoyl-sn-glycerol 3-phosphate | cytoplasm | 2.7.1.107 | ERR2230111.contigs.RAST.CDS.1168 | -
diacylglycerol kinase (n-C18:0) | 1,2-Diacyl-sn-glycerol (dioctadecanoyl, n-C18:0) + ATP → ADP + H+ + 1,2-dioctadecanoyl-sn-glycerol 3-phosphate | cytoplasm | 2.7.1.107 | ERR2230111.contigs.RAST.CDS.1168 | -
diacylglycerol kinase (n-C18:1) | 1,2-Diacyl-sn-glycerol (dioctadec-11-enoyl, n-C18:1) + ATP → ADP + H+ + 1,2-dioctadec-11-enoyl-sn-glycerol 3-phosphate | cytoplasm | 2.7.1.107 | ERR2230111.contigs.RAST.CDS.1168 | -
Glycerophosphodiester Phosphodiesterase (Glycerophosphocholine) | sn-Glycero-3-phosphocholine + H2O → Choline + Glycerol 3-phosphate + H+ | cytoplasm | 3.1.4.2, 3.1.4.46 | ERR2230111.contigs.RAST.CDS.167 or ERR2230111.contigs.RAST.CDS.1516 or ERR2230111.contigs.RAST.CDS.2474 | -
anteisoheptadecanoyl-Diacylglycerol kinase | 1,2-Dianteisoheptadecanoyl-sn-glycerol + ATP → ADP + H+ + 1,2-dianteisoheptadecanoyl-sn-glycerol 3-phosphate (14-methyl-hexadecanoyl, anteiso-C17) | cytoplasm | 2.7.1.107 | ERR2230111.contigs.RAST.CDS.1168 | -
anteisopentadecanoyl-Diacylglycerol kinase | 1,2-Dianteisopentadecanoyl-sn-glycerol + ATP → ADP + H+ + 1,2-dianteisopentadecanoyl-sn-glycerol 3-phosphate (12-methyl-tetradecanoyl, anteiso-C15) | cytoplasm | 2.7.1.107 | ERR2230111.contigs.RAST.CDS.1168 | -
isoheptadecanoyl-Diacylglycerol kinase | 1,2-Diisoheptadecanoyl-sn-glycerol + ATP → ADP + H+ + 1,2-diisoheptadecanoyl-sn-glycerol 3-phosphate (15-methyl-hexadecanoyl, iso-C17) | cytoplasm | 2.7.1.107 | ERR2230111.contigs.RAST.CDS.1168 | -
isohexadecanoyl-Diacylglycerol kinase | 1,2-Diisohexadecanoyl-sn-glycerol + ATP → ADP + H+ + 1,2-diisohexadecanoyl-sn-glycerol 3-phosphate (14-methyl-pentadecanoyl, iso-C16) | cytoplasm | 2.7.1.107 | ERR2230111.contigs.RAST.CDS.1168 | -
isopentadecanoyl-Diacylglycerol kinase | 1,2-Diisopentadecanoyl-sn-glycerol + ATP → ADP + H+ + 1,2-diisopentadecanoyl-sn-glycerol 3-phosphate (13-methyl-tetradecanoyl, iso-C15) | cytoplasm | 2.7.1.107 | ERR2230111.contigs.RAST.CDS.1168 | -
isotetradecanoyl-Diacylglycerol kinase | 1,2-Diisotetradecanoyl-sn-glycerol + ATP → ADP + H+ + 1,2-diisotetradecanoyl-sn-glycerol 3-phosphate (12-methyl-tridecanoyl, iso-C14) | cytoplasm | 2.7.1.107 | ERR2230111.contigs.RAST.CDS.1168 | -
Lysophospholipase L1 (2-acylglycerophosphotidate, n-C12:0) | 1-acyl-sn-glycerol 3-phosphate(2-) + H2O → laurate + Glycerol 3-phosphate + H+ | cytoplasm | 3.1.1.5 | ERR2230111.contigs.RAST.CDS.747 | -
Lysophospholipase L1 (2-acylglycerophosphotidate, n-C14:0) | 1-tetradecanoyl-sn-glycerol 3-phosphate + H2O → Glycerol 3-phosphate + H+ + tetradecanoate (n-C14:0) | cytoplasm | 3.1.1.5 | ERR2230111.contigs.RAST.CDS.747 | -
Lysophospholipase L1 (2-acylglycerophosphotidate, n-C14:1) | 1-tetradec-7-enoyl-sn-glycerol 3-phosphate + H2O → Glycerol 3-phosphate + H+ + tetradecenoate (n-C14:1) | cytoplasm | 3.1.1.5 | ERR2230111.contigs.RAST.CDS.747 | -
Lysophospholipase L1 (2-acylglycerophosphotidate, n-C16:0) | 1-hexadecanoyl-sn-glycerol 3-phosphate + H2O → Glycerol 3-phosphate + H+ + Hexadecanoate (n-C16:0) | cytoplasm | 3.1.1.5 | ERR2230111.contigs.RAST.CDS.747 | -
Lysophospholipase L1 (2-acylglycerophosphotidate, n-C16:1) | 1-hexadec-9-enoyl-sn-glycerol 3-phosphate + H2O → Glycerol 3-phosphate + H+ + Hexadecenoate (n-C16:1) | cytoplasm | 3.1.1.5 | ERR2230111.contigs.RAST.CDS.747 | -
Lysophospholipase L1 (2-acylglycerophosphotidate, n-C18:1) | 1-octadec-11-enoyl-sn-glycerol 3-phosphate + H2O → Glycerol 3-phosphate + H+ + octadecenoate (n-C18:1) | cytoplasm | 3.1.1.5 | ERR2230111.contigs.RAST.CDS.747 | -
Lysophospholipase L1 (2-acylglycerophosphoethanolamine, n-C12:0) | 1-Acyl-sn-glycero-3-phosphoethanolamine (n-C12:0) + H2O → laurate + sn-Glycero-3-phosphoethanolamine + H+ | cytoplasm | 3.1.1.5 | ERR2230111.contigs.RAST.CDS.747 | -
Glycerophosphodiester phosphodiesterase (Glycerophosphoethanolamine) | sn-Glycero-3-phosphoethanolamine + H2O → Ethanolamine + Glycerol 3-phosphate + H+ | cytoplasm | 3.1.4.46 | ERR2230111.contigs.RAST.CDS.167 or ERR2230111.contigs.RAST.CDS.1516 or ERR2230111.contigs.RAST.CDS.2474 | -
Lysophospholipase L1 (2-acylglycerophosphoethanolamine, n-C14:0) | 1-Acyl-sn-glycero-3-phosphoethanolamine (n-C14:0) + H2O → sn-Glycero-3-phosphoethanolamine + H+ + tetradecanoate (n-C14:0) | cytoplasm | 3.1.1.5 | ERR2230111.contigs.RAST.CDS.747 | -
Lysophospholipase L1 (2-acylglycerophosphoethanolamine, n-C14:1) | 1-Acyl-sn-glycero-3-phosphoethanolamine (n-C14:1) + H2O → sn-Glycero-3-phosphoethanolamine + H+ + tetradecenoate (n-C14:1) | cytoplasm | 3.1.1.5 | ERR2230111.contigs.RAST.CDS.747 | -
Lysophospholipase L1 (2-acylglycerophosphoethanolamine, n-C16:0) | 1-Acyl-sn-glycero-3-phosphoethanolamine (n-C16:0) + H2O → sn-Glycero-3-phosphoethanolamine + H+ + Hexadecanoate (n-C16:0) | cytoplasm | 3.1.1.5 | ERR2230111.contigs.RAST.CDS.747 | -
Lysophospholipase L1 (2-acylglycerophosphoethanolamine, n-C16:1) | 1-Acyl-sn-glycero-3-phosphoethanolamine (n-C16:1) + H2O → sn-Glycero-3-phosphoethanolamine + H+ + Hexadecenoate (n-C16:1) | cytoplasm | 3.1.1.5 | ERR2230111.contigs.RAST.CDS.747 | -
Lysophospholipase L1 (2-acylglycerophosphoethanolamine, n-C18:0) | 1-Acyl-sn-glycero-3-phosphoethanolamine (n-C18:0) + H2O → sn-Glycero-3-phosphoethanolamine + H+ + octadecanoate (n-C18:0) | cytoplasm | 3.1.1.5 | ERR2230111.contigs.RAST.CDS.747 | -
Lysophospholipase L1 (2-acylglycerophosphoethanolamine, n-C18:1) | 1-Acyl-sn-glycero-3-phosphoethanolamine (n-C18:1) + H2O → sn-Glycero-3-phosphoethanolamine + H+ + octadecenoate (n-C18:1) | cytoplasm | 3.1.1.5 | ERR2230111.contigs.RAST.CDS.747 | -
Lysophospholipase L1 (2-acylglycerophosphoglycerol, n-C12:0) | 1-Acyl-sn-glycero-3-phosphoglycerol (n-C12:0) + H2O → laurate + Glycerophosphoglycerol + H+ | cytoplasm | 3.1.1.5 | ERR2230111.contigs.RAST.CDS.747 | -
Glycerophosphodiester phosphodiesterase (Glycerophosphoglycerol) | Glycerophosphoglycerol + H2O → Glycerol 3-phosphate + Glycerol + H+ | cytoplasm | 3.1.4.46 | ERR2230111.contigs.RAST.CDS.2474 or ERR2230111.contigs.RAST.CDS.167 or ERR2230111.contigs.RAST.CDS.1516 | -
Lysophospholipase L1 (2-acylglycerophosphoglycerol, n-C14:0) | 1-Acyl-sn-glycero-3-phosphoglycerol (n-C14:0) + H2O → Glycerophosphoglycerol + H+ + tetradecanoate (n-C14:0) | cytoplasm | 3.1.1.5 | ERR2230111.contigs.RAST.CDS.747 | -
Lysophospholipase L1 (2-acylglycerophosphoglycerol, n-C14:1) | 1-Acyl-sn-glycero-3-phosphoglycerol (n-C14:1) + H2O → Glycerophosphoglycerol + H+ + tetradecenoate (n-C14:1) | cytoplasm | 3.1.1.5 | ERR2230111.contigs.RAST.CDS.747 | -
Lysophospholipase L1 (2-acylglycerophosphoglycerol, n-C16:0) | 1-Acyl-sn-glycero-3-phosphoglycerol (n-C16:0) + H2O → Glycerophosphoglycerol + H+ + Hexadecanoate (n-C16:0) | cytoplasm | 3.1.1.5 | ERR2230111.contigs.RAST.CDS.747 | -
Lysophospholipase L1 (2-acylglycerophosphoglycerol, n-C16:1) | 1-Acyl-sn-glycero-3-phosphoglycerol (n-C16:1) + H2O → Glycerophosphoglycerol + H+ + Hexadecenoate (n-C16:1) | cytoplasm | 3.1.1.5 | ERR2230111.contigs.RAST.CDS.747 | -
Lysophospholipase L1 (2-acylglycerophosphoglycerol, n-C18:0) | 1-Acyl-sn-glycero-3-phosphoglycerol (n-C18:0) + H2O → Glycerophosphoglycerol + H+ + octadecanoate (n-C18:0) | cytoplasm | 3.1.1.5 | ERR2230111.contigs.RAST.CDS.747 | -
Lysophospholipase L1 (2-acylglycerophosphoglycerol, n-C18:1) | 1-Acyl-sn-glycero-3-phosphoglycerol (n-C18:1) + H2O → Glycerophosphoglycerol + H+ + octadecenoate (n-C18:1) | cytoplasm | 3.1.1.5 | ERR2230111.contigs.RAST.CDS.747 | -
Lysophospholipase L2 (2-acylglycerophosphotidate, n-C12:0) | 2-dodecanoyl-sn-glycerol 3-phosphate + H2O → laurate + Glycerol 3-phosphate + 2 H+ | cytoplasm | 3.1.1.5 | ERR2230111.contigs.RAST.CDS.747 | -
Lysophospholipase L2 (2-acylglycerophosphotidate, n-C14:0) | 2-tetradecanoyl-sn-glycerol 3-phosphate + H2O → Glycerol 3-phosphate + 2 H+ + tetradecanoate (n-C14:0) | cytoplasm | 3.1.1.5 | ERR2230111.contigs.RAST.CDS.747 | -
Lysophospholipase L2 (2-acylglycerophosphotidate, n-C14:1) | 2-tetradec-7-enoyl-sn-glycerol 3-phosphate + H2O → Glycerol 3-phosphate + 2 H+ + tetradecenoate (n-C14:1) | cytoplasm | 3.1.1.5 | ERR2230111.contigs.RAST.CDS.747 | -
Lysophospholipase L2 (2-acylglycerophosphotidate, n-C16:0) | 2-hexadecanoyl-sn-glycerol 3-phosphate + H2O → Glycerol 3-phosphate + 2 H+ + Hexadecanoate (n-C16:0) | cytoplasm | 3.1.1.5 | ERR2230111.contigs.RAST.CDS.747 | -
Lysophospholipase L2 (2-acylglycerophosphotidate, n-C16:1) | 2-hexadec-9-enoyl-sn-glycerol 3-phosphate + H2O → Glycerol 3-phosphate + 2 H+ + Hexadecenoate (n-C16:1) | cytoplasm | 3.1.1.5 | ERR2230111.contigs.RAST.CDS.747 | -
Lysophospholipase L2 (2-acylglycerophosphotidate, n-C18:0) | 2-octadecanoyl-sn-glycerol 3-phosphate + H2O → Glycerol 3-phosphate + 2 H+ + octadecanoate (n-C18:0) | cytoplasm | 3.1.1.5 | ERR2230111.contigs.RAST.CDS.747 | -
Lysophospholipase L2 (2-acylglycerophosphotidate, n-C18:1) | 2-octadec-11-enoyl-sn-glycerol 3-phosphate + H2O → Glycerol 3-phosphate + 2 H+ + octadecenoate (n-C18:1) | cytoplasm | 3.1.1.5 | ERR2230111.contigs.RAST.CDS.747 | -
Lysophospholipase L2 (2-acylglycerophosphoethanolamine, n-C12:0) | 2-Acyl-sn-glycero-3-phosphoethanolamine (n-C12:0) + H2O → laurate + sn-Glycero-3-phosphoethanolamine + H+ | cytoplasm | 3.1.1.5 | ERR2230111.contigs.RAST.CDS.747 | -
Lysophospholipase L2 (2-acylglycerophosphoethanolamine, n-C14:0) | 2-Acyl-sn-glycero-3-phosphoethanolamine (n-C14:0) + H2O → sn-Glycero-3-phosphoethanolamine + H+ + tetradecanoate (n-C14:0) | cytoplasm | 3.1.1.5 | ERR2230111.contigs.RAST.CDS.747 | -
Lysophospholipase L2 (2-acylglycerophosphoethanolamine, n-C14:1) | 2-Acyl-sn-glycero-3-phosphoethanolamine (n-C14:1) + H2O → sn-Glycero-3-phosphoethanolamine + H+ + tetradecenoate (n-C14:1) | cytoplasm | 3.1.1.5 | ERR2230111.contigs.RAST.CDS.747 | -
Lysophospholipase L2 (2-acylglycerophosphoethanolamine, n-C16:0) | 2-Acyl-sn-glycero-3-phosphoethanolamine (n-C16:0) + H2O → sn-Glycero-3-phosphoethanolamine + H+ + Hexadecanoate (n-C16:0) | cytoplasm | 3.1.1.5 | ERR2230111.contigs.RAST.CDS.747 | -
Lysophospholipase L2 (2-acylglycerophosphoethanolamine, n-C16:1) | 2-Acyl-sn-glycero-3-phosphoethanolamine (n-C16:1) + H2O → sn-Glycero-3-phosphoethanolamine + H+ + Hexadecenoate (n-C16:1) | cytoplasm | 3.1.1.5 | ERR2230111.contigs.RAST.CDS.747 | -
Lysophospholipase L2 (2-acylglycerophosphoethanolamine, n-C18:0) | 2-Acyl-sn-glycero-3-phosphoethanolamine (n-C18:0) + H2O → sn-Glycero-3-phosphoethanolamine + H+ + octadecanoate (n-C18:0) | cytoplasm | 3.1.1.5 | ERR2230111.contigs.RAST.CDS.747 | -
Lysophospholipase L2 (2-acylglycerophosphoethanolamine, n-C18:1) | 2-Acyl-sn-glycero-3-phosphoethanolamine (n-C18:1) + H2O → sn-Glycero-3-phosphoethanolamine + H+ + octadecenoate (n-C18:1) | cytoplasm | 3.1.1.5 | ERR2230111.contigs.RAST.CDS.747 | -
Lysophospholipase L2 (2-acylglycerophosphoglycerol, n-C12:0) | 2-Acyl-sn-glycero-3-phosphoglycerol (n-C12:0) + H2O → laurate + Glycerophosphoglycerol + H+ | cytoplasm | 3.1.1.5 | ERR2230111.contigs.RAST.CDS.747 | -
Lysophospholipase L2 (2-acylglycerophosphoglycerol, n-C14:0) | 2-Acyl-sn-glycero-3-phosphoglycerol (n-C14:0) + H2O → Glycerophosphoglycerol + H+ + tetradecanoate (n-C14:0) | cytoplasm | 3.1.1.5 | ERR2230111.contigs.RAST.CDS.747 | -
Lysophospholipase L2 (2-acylglycerophosphoglycerol, n-C14:1) | 2-Acyl-sn-glycero-3-phosphoglycerol (n-C14:1) + H2O → Glycerophosphoglycerol + H+ + tetradecenoate (n-C14:1) | cytoplasm | 3.1.1.5 | ERR2230111.contigs.RAST.CDS.747 | -
Lysophospholipase L2 (2-acylglycerophosphoglycerol, n-C16:0) | 2-Acyl-sn-glycero-3-phosphoglycerol (n-C16:0) + H2O → Glycerophosphoglycerol + H+ + Hexadecanoate (n-C16:0) | cytoplasm | 3.1.1.5 | ERR2230111.contigs.RAST.CDS.747 | -
Lysophospholipase L2 (2-acylglycerophosphoglycerol, n-C16:1) | 2-Acyl-sn-glycero-3-phosphoglycerol (n-C16:1) + H2O → Glycerophosphoglycerol + H+ + Hexadecenoate (n-C16:1) | cytoplasm | 3.1.1.5 | ERR2230111.contigs.RAST.CDS.747 | -
Lysophospholipase L2 (2-acylglycerophosphoglycerol, n-C18:0) | 2-Acyl-sn-glycero-3-phosphoglycerol (n-C18:0) + H2O → Glycerophosphoglycerol + H+ + octadecanoate (n-C18:0) | cytoplasm | 3.1.1.5 | ERR2230111.contigs.RAST.CDS.747 | -
Lysophospholipase L2 (2-acylglycerophosphoglycerol, n-C18:1) | 2-Acyl-sn-glycero-3-phosphoglycerol (n-C18:1) + H2O → Glycerophosphoglycerol + H+ + octadecenoate (n-C18:1) | cytoplasm | 3.1.1.5 | ERR2230111.contigs.RAST.CDS.747 | -

Subsystem: Glycerophospholipid metabolism